Ubiquinone biosynthesis in Polynucleobacter aenigmaticus

Class: Cofactor biosynthesis. Proteins placed by automatic annotation (unreviewed entries).

Member: chorismate lyase (EC 4.1.3.40). Genes: ubiC (CBI30_02830, A0A254Q3K1)
  chorismate = 4-hydroxybenzoate + pyruvate [RHEA:16505]
Member: 4-hydroxybenzoate polyprenyltransferase (EC 2.5.1.39). Genes: ubiA (CBI30_00485, A0A254Q2R2)
  all-trans-octaprenyl diphosphate + 4-hydroxybenzoate = 4-hydroxy-3-(all-trans-octaprenyl)benzoate + diphosphate [RHEA:27782]
Member: 2-methoxy-6-polyprenyl-1,4-benzoquinol methylase (EC 2.1.1.201); demethylmenaquinone methyltransferase (EC 2.1.1.163). Genes: ubiE (CBI30_00920, A0A254QBU9)
  a 2-methoxy-6-(all-trans-polyprenyl)benzene-1,4-diol + S-adenosyl-L-methionine = a 5-methoxy-2-methyl-3-(all-trans-polyprenyl)benzene-1,4-diol + S-adenosyl-L-homocysteine + H(+) [RHEA:28286]
  a 2-demethylmenaquinol + S-adenosyl-L-methionine = a menaquinol + S-adenosyl-L-homocysteine + H(+) [RHEA:42640]
Member: 3-demethylubiquinol 3-O-methyltransferase (EC 2.1.1.64); 2-polyprenyl-6-hydroxyphenol methylase (EC 2.1.1.222). Genes: ubiG (CBI30_04155, A0A254Q0H1)
  a 3-demethylubiquinol + S-adenosyl-L-methionine = a ubiquinol + S-adenosyl-L-homocysteine + H(+) [RHEA:44380]
  a 3-(all-trans-polyprenyl)benzene-1,2-diol + S-adenosyl-L-methionine = a 2-methoxy-6-(all-trans-polyprenyl)phenol + S-adenosyl-L-homocysteine + H(+) [RHEA:31411]
Member: 3-demethoxyubiquinol 3-hydroxylase (EC 1.14.99.60). Genes: coq7 (CBI30_08215, A0A254PVP9)
  a 5-methoxy-2-methyl-3-(all-trans-polyprenyl)benzene-1,4-diol + AH2 + O2 = a 3-demethylubiquinol + A + H2O [RHEA:50908]
Other members. Genes: CBI30_09685 (A0A254PS88), CBI30_00800 (A0A254Q1I4), CBI30_00905 (A0A254Q1I8), ubiK (CBI30_01230, A0A254Q1L6), ubiJ (CBI30_00910, A0A254Q462)
